MapMan bin: Vesicle trafficking > endocytic trafficking > ESCRT-mediated sorting > ESCRT-III complex > associated component VPS46/CHMP1
Species: Selaginella moellendorffii
Database: MapMan bin assignment (PLAZA 5.0)
Identifier: 22.4.1.3.5
Parent bin: Vesicle trafficking > endocytic trafficking > ESCRT-mediated sorting > ESCRT-III complex

Genes assigned to this bin (2):
- SMO169G0308
- SMO351G0609
